Organism: Drosophila melanogaster

Ligands in cell-cell communication lists:
1. Adgf-A2: listed by FlyPhoneDB2; other; low rank; prediction
2. BomS1 (Bomanin Short 1): listed by FlyPhoneDB2; other; low rank; prediction
3. BomS2 (Bomanin Short 2): listed by FlyPhoneDB2; other; low rank; prediction
4. BomS3 (Bomanin Short 3): listed by FlyPhoneDB2; other; low rank; prediction
5. BomS5 (Bomanin Short 5): listed by FlyPhoneDB2; other; low rank; prediction
6. BomS6 (Bomanin Short 6): listed by FlyPhoneDB2; other; low rank; prediction
7. BthD (Selenoprotein BthD): listed by FlyPhoneDB2; other; low rank; prediction
8. Delta (Neurogenic locus protein delta): listed by FlyPhoneDB2; other; low rank; prediction
9. Drs (Drosomycin): listed by FlyPhoneDB2; other; low rank; prediction
10. ana (Protein anachronism): listed by FlyPhoneDB2; other; low rank; prediction
11. cv: listed by FlyPhoneDB2; other; low rank; prediction

Receptor: Nep2
Protein name: Neprilysin-2